A KEGG organism pathway
Organism: Brachybacterium kimchii (Prokaryotes > Bacteria > Actinomycetota > Brachybacterium)
The steps and any description are KEGG's general ones. This genome's genes are matched to them by orthology.

## Reaction sequence 1
1) UMP <=> UDP. ATP + UMP <=> ADP + UDP (R00158, EC 2.7.4.22). Catalysed by uridylate kinase: pyrH (M4486_08540).
2) UDP <=> UTP. ATP + UDP <=> ADP + UTP (R00156, EC 2.7.4.6). Catalysed by nucleoside-diphosphate kinase: ndk (M4486_08685).
3) UTP => CTP. ATP + UTP + Ammonia <=> ADP + Orthophosphate + CTP (R00571, EC 6.3.4.2). Catalysed by CTP synthase: M4486_06855. Alternatively: ATP + UTP + L-Glutamine + H2O <=> ADP + Orthophosphate + CTP + L-Glutamate (R00573, EC 6.3.4.2). Catalysed by CTP synthase: M4486_06855.
4) CTP <=> CDP. ATP + CDP <=> ADP + CTP (R00570, EC 2.7.4.6). Catalysed by nucleoside-diphosphate kinase: ndk.

## Reaction sequence 2
1) ADP => dADP. dADP + Thioredoxin disulfide + H2O <=> Thioredoxin + ADP (R02017, EC 1.17.4.1). Catalysed by ribonucleoside-diphosphate reductase alpha chain: nrdE (M4486_04200), nrdE (M4486_09560); ribonucleoside-diphosphate reductase beta chain: nrdF (M4486_09510).
2) dADP => dATP. ATP + dADP <=> ADP + dATP (R01137, EC 2.7.4.6). Catalysed by nucleoside-diphosphate kinase: ndk.
3) New starting compound: GDP => dGDP. dGDP + Thioredoxin disulfide + H2O <=> GDP + Thioredoxin (R02019, EC 1.17.4.1). Catalysed by ribonucleoside-diphosphate reductase alpha chain: nrdE; ribonucleoside-diphosphate reductase beta chain: nrdF.
4) dGDP => dGTP. ATP + dGDP <=> ADP + dGTP (R01857, EC 2.7.4.6). Catalysed by nucleoside-diphosphate kinase: ndk.
5) New starting compound: CDP => dCDP. dCDP + Thioredoxin disulfide + H2O <=> Thioredoxin + CDP (R02024, EC 1.17.4.1). Catalysed by ribonucleoside-diphosphate reductase alpha chain: nrdE; ribonucleoside-diphosphate reductase beta chain: nrdF.
6) dCDP <=> dCTP. ATP + dCDP <=> ADP + dCTP (R02326, EC 2.7.4.6). Catalysed by nucleoside-diphosphate kinase: ndk.
7) New starting compound: UDP => dUDP. dUDP + Thioredoxin disulfide + H2O <=> Thioredoxin + UDP (R02018, EC 1.17.4.1). Catalysed by ribonucleoside-diphosphate reductase alpha chain: nrdE; ribonucleoside-diphosphate reductase beta chain: nrdF.
8) dUDP <=> dUTP. ATP + dUDP <=> ADP + dUTP (R02331, EC 2.7.4.6). Catalysed by nucleoside-diphosphate kinase: ndk.

## Reaction sequence 3
1) L-Glutamine => Carbamoyl phosphate. 2 ATP + L-Glutamine + HCO3- + H2O <=> 2 ADP + Orthophosphate + L-Glutamate + Carbamoyl phosphate (R00575, EC 6.3.5.5). Catalysed by carbamoyl-phosphate synthase large subunit: carB (M4486_06165); carbamoyl-phosphate synthase small subunit: carA (M4486_06170).
2) Carbamoyl phosphate => N-Carbamoyl-L-aspartate. Carbamoyl phosphate + L-Aspartate <=> Orthophosphate + N-Carbamoyl-L-aspartate (R01397, EC 2.1.3.2). Catalysed by aspartate carbamoyltransferase catalytic subunit: M4486_06185.
3) N-Carbamoyl-L-aspartate <=> (S)-Dihydroorotate. (S)-Dihydroorotate + H2O <=> N-Carbamoyl-L-aspartate (R01993, EC 3.5.2.3). Catalysed by dihydroorotase: M4486_06180.
4) (S)-Dihydroorotate <=> Orotate. (S)-Dihydroorotate + Quinone <=> Orotate + Hydroquinone (R01868, EC 1.3.5.2). Catalysed by dihydroorotate dehydrogenase: M4486_05335.
5) Orotate + 5-Phospho-alpha-D-ribose 1-diphosphate <=> Orotidine 5'-phosphate. Orotidine 5'-phosphate + Diphosphate <=> Orotate + 5-Phospho-alpha-D-ribose 1-diphosphate (R01870, EC 2.4.2.10). Catalysed by orotate phosphoribosyltransferase: M4486_10160.
6) Orotidine 5'-phosphate => UMP. Orotidine 5'-phosphate <=> UMP + CO2 (R00965, EC 4.1.1.23). Catalysed by orotidine-5'-phosphate decarboxylase: pyrF (M4486_06160).

## Reaction sequence 4 (genes listed for only part of it)
1) UDP => dUDP. Reaction R02018 (nrdE, nrdF), as in step 7 of reaction sequence 2.
2) dUDP <=> dUTP. Reaction R02331 (ndk), as in step 8 of reaction sequence 2.
3) dUTP => dUMP. dUTP + H2O <=> dUMP + Diphosphate (R02100, EC 3.6.1.23). Catalysed by dUTP diphosphatase: dut (M4486_06405).
4) dUMP => dTMP. 5,10-Methylenetetrahydrofolate + dUMP + NADPH + H+ <=> Tetrahydrofolate + dTMP + NADP+ (R06613, EC 2.1.1.148). Catalysed by thymidylate synthase (FAD): thyX (M4486_08370).
5) dTMP => dTDP. Reaction R02094. No gene is listed for this step.
6) dTDP <=> dTTP. ATP + dTDP <=> ADP + dTTP (R02093, EC 2.7.4.6). Catalysed by nucleoside-diphosphate kinase: ndk.

## Further reactions
3-Ureidopropionate => beta-Alanine. 3-Ureidopropionate + H2O <=> beta-Alanine + CO2 + Ammonia (R00905, EC 3.5.1.6). Catalysed by beta-ureidopropionase / N-carbamoyl-L-amino-acid hydrolase: M4486_13380.
(R)-3-Ureidoisobutyrate => (R)-3-Amino-2-methylpropanoate. (R)-3-Ureidoisobutyrate + H2O <=> (R)-3-Amino-2-methylpropanoate + CO2 + Ammonia (R04666, EC 3.5.1.6). Catalysed by beta-ureidopropionase / N-carbamoyl-L-amino-acid hydrolase: M4486_13380.
Uracil => UMP. UMP + Diphosphate <=> Uracil + 5-Phospho-alpha-D-ribose 1-diphosphate (R00966, EC 2.4.2.9). Catalysed by uracil phosphoribosyltransferase: upp (M4486_12325); pyrimidine operon attenuation protein / uracil phosphoribosyltransferase: pyrR (M4486_06190).
UMP => Uridine. UMP + H2O <=> Uridine + Orthophosphate (R00963, EC 3.1.3.5). Catalysed by 5'-nucleotidase: M4486_06040.
Uridine => Uracil. Uridine + H2O <=> Uracil + D-Ribose (R01080, EC 3.2.2.3). Catalysed by inosine/uridine nucleosidase: M4486_16410.
dUMP => Deoxyuridine. dUMP + H2O <=> Deoxyuridine + Orthophosphate (R02102, EC 3.1.3.5). Catalysed by 5'-nucleotidase: M4486_06040.
Deoxyuridine => dUMP. ATP + Deoxyuridine <=> ADP + dUMP (R02099, EC 2.7.1.21). Catalysed by thymidine kinase: M4486_03300.
Deoxyuridine <=> Uracil. Deoxyuridine + Orthophosphate <=> Uracil + 2-Deoxy-D-ribose 1-phosphate (R02484, EC 2.4.2.4). Catalysed by thymidine phosphorylase: M4486_01330.
dTMP => Thymidine. dTMP + H2O <=> Thymidine + Orthophosphate (R01569, EC 3.1.3.5). Catalysed by 5'-nucleotidase: M4486_06040.
Thymidine => dTMP. ATP + Thymidine <=> ADP + dTMP (R01567, EC 2.7.1.21). Catalysed by thymidine kinase: M4486_03300.
Thymidine <=> Thymine + 2-Deoxy-D-ribose 1-phosphate. Thymidine + Orthophosphate <=> Thymine + 2-Deoxy-D-ribose 1-phosphate (R01570, EC 2.4.2.4). Catalysed by thymidine phosphorylase: M4486_01330.
dTTP => dTMP. dTTP + H2O <=> dTMP + Diphosphate (R11323, EC 3.6.1.-). Catalysed by nucleoside triphosphate pyrophosphatase: M4486_01405.
UTP => UMP. UTP + H2O <=> UMP + Diphosphate (R00662, EC 3.6.1.-). Catalysed by nucleoside triphosphate pyrophosphatase: M4486_01405.
CTP => CMP. CTP + H2O <=> CMP + Diphosphate (R00515, EC 3.6.1.-). Catalysed by nucleoside triphosphate pyrophosphatase: M4486_01405.
CMP => Cytidine. CMP + H2O <=> Cytidine + Orthophosphate (R00511, EC 3.1.3.5). Catalysed by 5'-nucleotidase: M4486_06040.
dCMP => Deoxycytidine. dCMP + H2O <=> Deoxycytidine + Orthophosphate (R01664, EC 3.1.3.5). Catalysed by 5'-nucleotidase: M4486_06040.
2'-Deoxy-5-hydroxymethylcytidine-5'-diphosphate => 2'-Deoxy-5-hydroxymethylcytidine-5'-triphosphate. 2'-Deoxy-5-hydroxymethylcytidine-5'-diphosphate + ATP <=> 2'-Deoxy-5-hydroxymethylcytidine-5'-triphosphate + ADP (R00139, EC 2.7.4.6). Catalysed by nucleoside-diphosphate kinase: ndk.
Deoxycytidine => Deoxyuridine. Deoxycytidine + H2O <=> Deoxyuridine + Ammonia (R02485, EC 3.5.4.5). Catalysed by cytidine deaminase: M4486_01325.
dCTP => dUTP. dCTP + H2O <=> dUTP + Ammonia (R02325, EC 3.5.4.13). Catalysed by dCTP deaminase: dcd (M4486_09850).
Cytidine => Uridine. Cytidine + H2O <=> Uridine + Ammonia (R01878, EC 3.5.4.5). Catalysed by cytidine deaminase: M4486_01325.

Name of this pathway: Pyrimidine metabolism - Brachybacterium kimchii
KEGG pathway bki00240
Class: Metabolism > Nucleotide metabolism

## Modules complete in this genome
Pyrimidine ribonucleotide biosynthesis, UMP => UDP/UTP,CDP/CTP (M00052)
Deoxyribonucleotide biosynthesis, ADP/GDP/CDP/UDP => dATP/dGTP/dCTP/dUTP (M00053)
